MapMan bin: Cytoskeleton organisation > microtubular network > alpha-beta-Tubulin heterodimer > component alpha-Tubulin
Species: Coffea canephora
Database: MapMan bin assignment (PLAZA 5.0)
Identifier: 20.1.1.1
Parent bin: Cytoskeleton organisation > microtubular network > alpha-beta-Tubulin heterodimer

Genes assigned to this bin (6):
Cc01_g00860 Cc02_g20090 Cc04_g17150 Cc06_g23180 Cc07_g03260 Cc10_g08020
